Pathway: O-Antigen nucleotide sugar biosynthesis - Aminipila terrae
KEGG pathway amic00541
Organism: Aminipila terrae (Prokaryotes > Bacteria > Clostridia > Aminipila)
Projected from a reference pathway through KEGG orthologs, so not all of it need apply to this organism.
Class: Metabolism > Glycan biosynthesis and metabolism

[ADP-LDmanHep biosynthesis, sedoheptulose-7P => ADP-LDmanHep (module M00064, complete in this genome)]
1. Sedoheptulose 7-phosphate <=> D-glycero-beta-D-manno-Heptose 7-phosphate (R05645, EC 5.3.1.28). Catalysed by D-sedoheptulose 7-phosphate isomerase: Ami3637_06360.
2. D-glycero-beta-D-manno-Heptose 7-phosphate => D-glycero-beta-D-manno-Heptose 1,7-bisphosphate. ATP + D-glycero-beta-D-manno-Heptose 7-phosphate <=> ADP + D-glycero-beta-D-manno-Heptose 1,7-bisphosphate (R05646, EC 2.7.1.167). Catalysed by D-beta-D-heptose 7-phosphate kinase / D-beta-D-heptose 1-phosphate adenosyltransferase: rfaE2 (Ami3637_06355).
3. D-glycero-beta-D-manno-Heptose 1,7-bisphosphate => D-glycero-beta-D-manno-Heptose 1-phosphate. D-glycero-beta-D-manno-Heptose 1,7-bisphosphate + H2O <=> D-glycero-beta-D-manno-Heptose 1-phosphate + Orthophosphate (R05647, EC 3.1.3.82). Catalysed by D-glycero-D-manno-heptose 1,7-bisphosphate phosphatase: gmhB (Ami3637_06450).
4. D-glycero-beta-D-manno-Heptose 1-phosphate => ADP-D-glycero-beta-D-manno-heptose. ATP + D-glycero-beta-D-manno-Heptose 1-phosphate <=> Diphosphate + ADP-D-glycero-beta-D-manno-heptose (R05644, EC 2.7.7.70). Catalysed by D-beta-D-heptose 7-phosphate kinase / D-beta-D-heptose 1-phosphate adenosyltransferase: rfaE2.
5. ADP-D-glycero-beta-D-manno-heptose <=> ADP-L-glycero-beta-D-manno-heptose (R05176, EC 5.1.3.20). Catalysed by ADP-L-glycero-D-manno-heptose 6-epimerase: rfaD (Ami3637_06350).

[UDP-L-FucNAc biosynthesis, UDP-GlcNAc => UDP-L-FucNAc (module M00923, complete in this genome)]
1. UDP-N-acetyl-alpha-D-glucosamine => UDP-2-acetamido-2,6-dideoxy-beta-L-arabino-hexos-4-ulose. UDP-N-acetyl-alpha-D-glucosamine <=> UDP-2-acetamido-2,6-dideoxy-beta-L-arabino-hexos-4-ulose + H2O (R09697, EC 4.2.1.115). Catalysed by UDP-N-acetylglucosamine 4,6-dehydratase: Ami3637_06445.
2. UDP-2-acetamido-2,6-dideoxy-beta-L-arabino-hexos-4-ulose <=> UDP-2-acetamido-2,6-dideoxy-beta-L-lyxo-4-hexulose (R12553, EC 1.1.1.367). Catalysed by UDP-2-acetamido-2,6-beta-L-arabino-hexul-4-ose reductase: Ami3637_06440.
3. UDP-2-acetamido-2,6-dideoxy-beta-L-lyxo-4-hexulose => UDP-2-acetamido-2,6-dideoxy-beta-L-talose. UDP-2-acetamido-2,6-dideoxy-beta-L-lyxo-4-hexulose + NADPH + H+ <=> UDP-2-acetamido-2,6-dideoxy-beta-L-talose + NADP+ (R12552, EC 1.1.1.367). Catalysed by UDP-2-acetamido-2,6-beta-L-arabino-hexul-4-ose reductase: Ami3637_06440.
4. UDP-2-acetamido-2,6-dideoxy-beta-L-talose <=> UDP-N-acetyl-beta-L-fucosamine (R10676, EC 5.1.3.28). Catalysed by UDP-N-acetyl-L-fucosamine synthase: Ami3637_06435.

[UDP-ManNAcA biosynthesis, UDP-GlcNAc => UDP-ManNAcA (module M01014, complete in this genome)]
1. UDP-N-acetyl-alpha-D-glucosamine <=> UDP-N-acetyl-D-mannosamine (R00420, EC 5.1.3.14). Catalysed by UDP-N-acetylglucosamine 2-epimerase (non-hydrolysing): Ami3637_08590.
2. UDP-N-acetyl-D-mannosamine => UDP-N-acetyl-D-mannosaminouronate. UDP-N-acetyl-D-mannosamine + 2 NAD+ + H2O <=> UDP-N-acetyl-D-mannosaminouronate + 2 NADH + 2 H+ (R03317, EC 1.1.1.336). Catalysed by UDP-N-acetyl-D-mannosaminuronic acid dehydrogenase: Ami3637_01820.

[dTDP-L-Rha biosynthesis, Glc-1P => dTDP-L-Rha (module M00793, partly present)]
1. D-Glucose 1-phosphate => dTDP-glucose. dTTP + D-Glucose 1-phosphate <=> Diphosphate + dTDP-glucose (R02328, EC 2.7.7.24). Catalysed by glucose-1-phosphate thymidylyltransferase: rfbA (Ami3637_06250).
2. dTDP-glucose => dTDP-4-oxo-6-deoxy-D-glucose. dTDP-glucose <=> dTDP-4-oxo-6-deoxy-D-glucose + H2O (R06513, EC 4.2.1.46). Catalysed by dTDP-glucose 4,6-dehydratase: rfbB (Ami3637_06340).
3. dTDP-4-oxo-6-deoxy-D-glucose <=> dTDP-4-dehydro-beta-L-rhamnose (R06514, EC 5.1.3.13). Catalysed by dTDP-4-dehydrorhamnose 3,5-epimerase: rfbC (Ami3637_05715).
4. dTDP-4-dehydro-beta-L-rhamnose => dTDP-L-rhamnose. Reaction R02777. No gene is listed for this step.

[GDP-DDmanHep biosynthesis, sedoheptulose-7P => GDP-DDmanHep (module M01028, partly present)]
1. Sedoheptulose 7-phosphate <=> D-glycero-alpha-D-manno-Heptose 7-phosphate (R09769, EC 5.3.1.28). Catalysed by D-sedoheptulose 7-phosphate isomerase: Ami3637_06360.
2. D-glycero-alpha-D-manno-Heptose 7-phosphate => D-glycero-alpha-D-manno-Heptose 1,7-bisphosphate. Reaction R09770. No gene is listed for this step.
3. D-glycero-alpha-D-manno-Heptose 1,7-bisphosphate => D-glycero-alpha-D-manno-Heptose 1-phosphate. D-glycero-alpha-D-manno-Heptose 1,7-bisphosphate + H2O <=> D-glycero-alpha-D-manno-Heptose 1-phosphate + Orthophosphate (R09771, EC 3.1.3.83). Catalysed by D-glycero-D-manno-heptose 1,7-bisphosphate phosphatase: gmhB.
4. D-glycero-alpha-D-manno-Heptose 1-phosphate => GDP-D-glycero-alpha-D-manno-heptose. Reaction R09772. No gene is listed for this step.

[CDP-Abe biosynthesis, Glc-1P => CDP-Abe (module M01030, partly present)]
1. D-Glucose 1-phosphate <=> CDP-glucose. CTP + D-Glucose 1-phosphate <=> Diphosphate + CDP-glucose (R00956, EC 2.7.7.33). Catalysed by glucose-1-phosphate cytidylyltransferase: rfbF (Ami3637_05730).
2. CDP-glucose => CDP-4-dehydro-6-deoxy-D-glucose. CDP-glucose <=> CDP-4-dehydro-6-deoxy-D-glucose + H2O (R02426, EC 4.2.1.45). Catalysed by CDP-glucose 4,6-dehydratase: rfbG (Ami3637_05725).
3. CDP-4-dehydro-6-deoxy-D-glucose => CDP-4-dehydro-3,6-dideoxy-D-glucose. Reaction R03391 or R03392. No gene is listed for this step.
4. CDP-4-dehydro-3,6-dideoxy-D-glucose => CDP-abequose. Reaction R08711. No gene is listed for this step.

[Further reactions]
  UDP-N-acetyl-alpha-D-glucosamine => UDP-N-acetyl-2-amino-2-deoxy-D-glucuronate. UDP-N-acetyl-alpha-D-glucosamine + 2 NAD+ + H2O <=> UDP-N-acetyl-2-amino-2-deoxy-D-glucuronate + 2 NADH + 2 H+ (R00421, EC 1.1.1.136). Catalysed by UDP-N-acetyl-D-glucosamine dehydrogenase: Ami3637_12425.
  dTDP-4-oxo-6-deoxy-D-glucose <=> dTDP-3-oxo-6-deoxy-D-glucose (R06424, EC 5.3.2.4). Catalysed by TDP-4-oxo-6-deoxy-alpha-D-glucose-3,4-oxoisomerase: Ami3637_06300.

[Modules complete in this genome]
  ADP-LDmanHep biosynthesis, sedoheptulose-7P => ADP-LDmanHep (M00064)
  UDP-L-FucNAc biosynthesis, UDP-GlcNAc => UDP-L-FucNAc (M00923)
  UDP-ManNAcA biosynthesis, UDP-GlcNAc => UDP-ManNAcA (M01014)
